External stimuli response > multi-stress
Tripterygium wilfordii, MapMan bin assignment (PLAZA 5.0)

Identifier: 26.12
Parent bin: External stimuli response
Child terms with annotated genes: External stimuli response > multi-stress > regulatory protein (TSPO) (3)

External stimuli response > multi-stress > regulatory protein (TSPO) (3):
- TWI23G0022
- TWI73G1192
- TWI53G1241
